Organism: Chryseobacterium aquaticum. Proteins placed by automatic annotation (unreviewed entries).

Sub-pathway: D-alanine from L-alanine
Step 1 of 1: alanine racemase (EC 5.1.1.1). Genes: AR438_02225 (A0A0Q3HW37)
  L-alanine = D-alanine [RHEA:20249]

Pathway: D-alanine biosynthesis (amino-acid biosynthesis) in Chryseobacterium aquaticum.
